Peroxisome - Natronosporangium hydrolyticum
KEGG pathway nhy04146
Organism: Natronosporangium hydrolyticum (Prokaryotes > Bacteria > Actinomycetota > Natronosporangium)
Genes are placed on KEGG's reference pathway by orthology. The organism may not use every step.
Only part of this genome's gene assignments is listed here.
Class: Cellular Processes > Transport and catabolism

Peroxisomes are essential organelles that play a key role in redox signalling and lipid homeostasis. They contribute to many crucial metabolic processes such as fatty acid oxidation, biosynthesis of ether lipids and free radical detoxification. The biogenesis of peroxisomes starts with the early peroxins PEX3, PEX16 and PEX19 and proceeds via several steps. The import of membrane proteins into peroxisomes needs PEX19 for recognition, targeting and insertion via docking at PEX3. Matrix proteins in the cytosol are recognized by peroxisomal targeting signals (PTS) and transported to the docking complex at the peroxisomal membrane. Peroxisomes' deficiencies lead to severe and often fatal inherited peroxisomal disorders (PD). PDs are usually classified in two groups. The first group is disorders of peroxisome biogenesis which include Zellweger syndrome, and the second group is single peroxisomal enzyme deficiencies.

Genes
- JQS43_04580: NADP-dependent isocitrate dehydrogenase [K00031; EC 1.1.1.42]
- JQS43_10680: FAD-dependent oxidoreductase [K00273; EC 1.4.3.3]
- JQS43_00185: hydroxymethylglutaryl-CoA lyase [K01640; EC 4.1.3.4]
- JQS43_23940: CoA transferase [K01796; EC 5.1.99.4]
- JQS43_08850: long-chain fatty acid--CoA ligase [K01897; EC 6.2.1.3]
- JQS43_16050: AMP-binding protein [K01897; EC 6.2.1.3]
- JQS43_19345: long-chain fatty acid--CoA ligase [K01897; EC 6.2.1.3]
- nudC (JQS43_04745): NAD(+) diphosphatase [K03426; EC 3.6.1.22]
- JQS43_15205: catalase [K03781; EC 1.11.1.6]
- JQS43_02230: superoxide dismutase [K04564; EC 1.15.1.1]
